Na+-translocating NADH dehydrogenase in Paludisphaera borealis PX4

Genome GCF_001956985.1 (Planctomycetota); 1 of 7 orthologous groups present.

- NqrF, Na+-transporting NADH:ubiquinone oxidoreductase, subunit NqrF (COG2871; EC 7.2.1.1): BSF38_RS12340 (WP_076345999.1, 107 aa)
Not found in this genome: NqrA (COG1726), NqrB (COG1805), NqrC (COG2869), NqrD (COG1347), NqrE (COG2209), NqrM (COG2991)
